N-acetylneuraminate degradation in Erysipelothrix rhusiopathiae ATCC 19414

Class: Amino-sugar metabolism. Proteins placed by automatic annotation (unreviewed entries).

Sub-pathway: D-fructose 6-phosphate from N-acetylneuraminate
Step 3 of 5: N-acylglucosamine-6-phosphate 2-epimerase (EC 5.1.3.9). Genes: nanE (HMPREF0357_11131, E7FVV4), nanE (HMPREF0357_11468, E7FXU1)
  an N-acyl-D-glucosamine 6-phosphate = an N-acyl-D-mannosamine 6-phosphate [RHEA:23932]
Step 5 of 5: glucosamine-6-phosphate deaminase (EC 3.5.99.6). Genes: nagB (HMPREF0357_11167, E7FVZ0)
  alpha-D-glucosamine 6-phosphate + H2O = beta-D-fructose 6-phosphate + NH4(+) [RHEA:12172]
